Ubiquinone and other terpenoid-quinone biosynthesis - Actinobacillus pleuropneumoniae L20 (serotype 5b)
KEGG pathway apl00130
Organism: Actinobacillus pleuropneumoniae L20 (serotype 5b) (Prokaryotes > Bacteria > other Gammaproteobacteria > Actinobacillus)
Genes are placed on KEGG's reference pathway by orthology. The organism may not use every step.
Class: Metabolism > Metabolism of cofactors and vitamins

Ubiquinone (UQ), also called coenzyme Q, and plastoquinone (PQ) are electron carriers in oxidative phosphorylation and photosynthesis, respectively. The quinoid nucleus of ubiquinone is derived from the shikimate pathway; 4-hydroxybenzoate is directly formed from chorismate in bacteria, while it can be formed from either chorismate or tyrosine in yeast. The following biosynthesis of terpenoid moiety involves reactions of prenylation, decarboxylation, and three hydroxylations alternating with three methylations. The order of these reactions are somewhat different between bacteria and yeast. Phylloquinone (vitamin K1), menaquinone (vitamin K2), and tocopherol (vitamin E) are fat-soluble vitamins. Phylloquinone is a compound present in all photosynthetic plants serving as a cofactor for photosystem I-mediated electron transport. Menaquinone is an obligatory component of the electron-transfer pathway in bacteria.

Menaquinone biosynthesis, chorismate (+ polyprenyl-PP) => menaquinol (module M00116, complete in this genome)
(1) Chorismate <=> Isochorismate (R01717, EC 5.4.4.2). Catalysed by menaquinone-specific isochorismate synthase: menF (APL_1042).
(2) Isochorismate => 2-Succinyl-5-enolpyruvyl-6-hydroxy-3-cyclohexene-1-carboxylate. Isochorismate + 2-Oxoglutarate <=> 2-Succinyl-5-enolpyruvyl-6-hydroxy-3-cyclohexene-1-carboxylate + CO2 (R08165, EC 2.2.1.9). Catalysed by 2-succinyl-5-enolpyruvyl-6-hydroxy-3-cyclohexene-1-carboxylate synthase: menD (APL_1750).
(3) 2-Succinyl-5-enolpyruvyl-6-hydroxy-3-cyclohexene-1-carboxylate => (1R,6R)-6-Hydroxy-2-succinylcyclohexa-2,4-diene-1-carboxylate. 2-Succinyl-5-enolpyruvyl-6-hydroxy-3-cyclohexene-1-carboxylate <=> (1R,6R)-6-Hydroxy-2-succinylcyclohexa-2,4-diene-1-carboxylate + Pyruvate (R08166, EC 4.2.99.20). Catalysed by 2-succinyl-6-hydroxy-2,4-cyclohexadiene-1-carboxylate synthase: APL_1749.
(4) (1R,6R)-6-Hydroxy-2-succinylcyclohexa-2,4-diene-1-carboxylate => 2-Succinylbenzoate. 2-Succinylbenzoate + H2O <=> (1R,6R)-6-Hydroxy-2-succinylcyclohexa-2,4-diene-1-carboxylate (R04031, EC 4.2.1.113). Catalysed by o-succinylbenzoate synthase: menC (APL_0353).
(5) 2-Succinylbenzoate => 2-Succinylbenzoyl-CoA. ATP + 2-Succinylbenzoate + CoA <=> AMP + Diphosphate + 2-Succinylbenzoyl-CoA (R04030, EC 6.2.1.26). Catalysed by o-succinylbenzoate---CoA ligase: menE (APL_0751).
(6) 2-Succinylbenzoyl-CoA <=> 1,4-Dihydroxy-2-naphthoyl-CoA. 2-Succinylbenzoyl-CoA <=> 1,4-Dihydroxy-2-naphthoyl-CoA + H2O (R07263, EC 4.1.3.36). Catalysed by naphthoate synthase: menB (APL_1824).
(7) 1,4-Dihydroxy-2-naphthoyl-CoA => 1,4-Dihydroxy-2-naphthoate. 1,4-Dihydroxy-2-naphthoyl-CoA + H2O <=> 1,4-Dihydroxy-2-naphthoate + CoA (R07262, EC 3.1.2.28). Catalysed by 1,4-dihydroxy-2-naphthoyl-CoA hydrolase: APL_1423.
(8) 1,4-Dihydroxy-2-naphthoate + all-trans-Polyprenyl diphosphate => Demethylmenaquinol. all-trans-Polyprenyl diphosphate + 1,4-Dihydroxy-2-naphthoate <=> Demethylmenaquinol + Diphosphate + CO2 (R10757, EC 2.5.1.74). Catalysed by 1,4-dihydroxy-2-naphthoate polyprenyltransferase: menA (APL_1461).
(9) Demethylmenaquinol => Menaquinol. Demethylmenaquinol + S-Adenosyl-L-methionine <=> Menaquinol + S-Adenosyl-L-homocysteine (R09736, EC 2.1.1.163). Catalysed by demethylmenaquinone methyltransferase / 2-methoxy-6-polyprenyl-1,4-benzoquinol methylase: ubiE (APL_1982).

Ubiquinone biosynthesis, prokaryotes, chorismate (+ polyprenyl-PP) => ubiquinol (module M00117, complete in this genome)
(1) Chorismate <=> 4-Hydroxybenzoate. 4-Hydroxybenzoate + Pyruvate <=> Chorismate (R01302, EC 4.1.3.40). Catalysed by chorismate lyase: ubiC (APL_1840).
(2) 4-Hydroxybenzoate + all-trans-Polyprenyl diphosphate => 4-Hydroxy-3-polyprenylbenzoate. all-trans-Polyprenyl diphosphate + 4-Hydroxybenzoate <=> 4-Hydroxy-3-polyprenylbenzoate + Diphosphate (R05000, EC 2.5.1.39). Catalysed by 4-hydroxybenzoate polyprenyltransferase: ubiA (APL_0822).
(3) 4-Hydroxy-3-polyprenylbenzoate => 2-Polyprenylphenol. 2-Polyprenylphenol + CO2 <=> 4-Hydroxy-3-polyprenylbenzoate (R04985, EC 4.1.1.98). Catalysed by 4-hydroxy-3-polyprenylbenzoate decarboxylase: ubiD (APL_1439); flavin prenyltransferase: ubiX (APL_0732).
(4) 2-Polyprenylphenol => 2-Polyprenyl-6-hydroxyphenol. 2-Polyprenylphenol + NADPH + H+ + Oxygen <=> 2-Polyprenyl-6-hydroxyphenol + NADP+ + H2O (R08768, EC 1.14.13.240). Catalysed by 2-polyprenylphenol 6-hydroxylase: visC (APL_0333).
(5) 2-Polyprenyl-6-hydroxyphenol => 2-Polyprenyl-6-methoxyphenol. 2-Polyprenyl-6-hydroxyphenol + S-Adenosyl-L-methionine <=> 2-Polyprenyl-6-methoxyphenol + S-Adenosyl-L-homocysteine (R08769, EC 2.1.1.222). Catalysed by 2-polyprenyl-6-hydroxyphenyl methylase / 3-demethylubiquinone-9 3-methyltransferase: ubiG (APL_0285).
(6) 2-Polyprenyl-6-methoxyphenol => 2-Methoxy-6-all-trans-polyprenyl-1,4-benzoquinol. 2-Polyprenyl-6-methoxyphenol + Oxygen <=> 2-Methoxy-6-all-trans-polyprenyl-1,4-benzoquinol + H2O (R12658, EC 1.14.13.-). Catalysed by 2-octaprenyl-6-methoxyphenol hydroxylase: APL_0329.
(7) 2-Methoxy-6-all-trans-polyprenyl-1,4-benzoquinol => 5-Methoxy-2-methyl-3-(all-trans-polyprenyl)benzene-1,4-diol. S-Adenosyl-L-methionine + 2-Methoxy-6-all-trans-polyprenyl-1,4-benzoquinol <=> S-Adenosyl-L-homocysteine + 5-Methoxy-2-methyl-3-(all-trans-polyprenyl)benzene-1,4-diol (R09737, EC 2.1.1.201). Catalysed by demethylmenaquinone methyltransferase / 2-methoxy-6-polyprenyl-1,4-benzoquinol methylase: ubiE.
(8) 5-Methoxy-2-methyl-3-(all-trans-polyprenyl)benzene-1,4-diol => 3-Demethylubiquinol. 5-Methoxy-2-methyl-3-(all-trans-polyprenyl)benzene-1,4-diol + Reduced acceptor + Oxygen <=> 3-Demethylubiquinol + Acceptor + H2O (R12067, EC 1.14.99.60). Catalysed by 3-demethoxyubiquinol 3-hydroxylase: ubiF (APL_1744).
(9) 3-Demethylubiquinol => Ubiquinol. S-Adenosyl-L-methionine + 3-Demethylubiquinol <=> S-Adenosyl-L-homocysteine + Ubiquinol (R12657, EC 2.1.1.64). Catalysed by 2-polyprenyl-6-hydroxyphenyl methylase / 3-demethylubiquinone-9 3-methyltransferase: ubiG.

Further reactions
Phylloquinone => Phylloquinol. Phylloquinone + NADH + H+ <=> Phylloquinol + NAD+ (R03816, EC 1.6.5.2). Catalysed by NAD(P)H dehydrogenase (quinone): APL_1432.
Links 2-Polyprenyl-3-methyl-6-methoxy-1,4-benzoquinone and 2-Polyprenyl-3-methyl-5-hydroxy-6-methoxy-1,4-benzoquinone. 2-Polyprenyl-3-methyl-6-methoxy-1,4-benzoquinone + Reduced acceptor + Oxygen <=> 2-Polyprenyl-3-methyl-5-hydroxy-6-methoxy-1,4-benzoquinone + Acceptor + H2O (R08775, EC 1.14.13.-). Catalysed by 3-demethoxyubiquinol 3-hydroxylase: ubiF.
Menaquinone => Menaquinol. Menaquinone + H+ + NADH <=> Menaquinol + NAD+ (R02964, EC 1.6.5.2). Catalysed by NAD(P)H dehydrogenase (quinone): APL_1432.
2-Polyprenyl-6-methoxyphenol + Oxygen <=> 2-Polyprenyl-6-methoxy-1,4-benzoquinone + H2O (R08773, EC 1.14.13.-). Catalysed by 2-octaprenyl-6-methoxyphenol hydroxylase: APL_0329.
2-Polyprenyl-6-methoxy-1,4-benzoquinone + S-Adenosyl-L-methionine <=> 2-Polyprenyl-3-methyl-6-methoxy-1,4-benzoquinone + S-Adenosyl-L-homocysteine (R08774). Catalysed by demethylmenaquinone methyltransferase / 2-methoxy-6-polyprenyl-1,4-benzoquinol methylase: ubiE.

Compounds on the reference map, across all species
L-Tyrosine; 4-Hydroxybenzoate; p-Coumaroyl-CoA; Chorismate; Geranyl diphosphate; Geranylgeranyl diphosphate; Ubiquinol; Ubiquinone; trans-Cinnamate; Homogentisate; 4-Coumarate; Menaquinone; Isochorismate; 3-(4-Hydroxyphenyl)pyruvate; Phylloquinone; alpha-Tocopherol; gamma-Tocopherol; 2-Succinylbenzoate; 4-Hydroxybenzoyl-CoA; 2-Succinylbenzoyl-CoA; Phylloquinol; 1,4-Dihydroxy-2-naphthoate; (R)-3-(4-Hydroxyphenyl)lactate; 4-(beta-D-Glucosyloxy)benzoate; all-trans-Nonaprenyl diphosphate; Phytyl diphosphate; 2-Polyprenylphenol; (1R,6R)-6-Hydroxy-2-succinylcyclohexa-2,4-diene-1-carboxylate; Menaquinol; all-trans-Polyprenyl diphosphate; 4-Hydroxy-3-polyprenylbenzoate; Vitamin K1 epoxide; Spirodilactone; Geranylhydroquinone; 2-Phytyl-1,4-naphthoquinone; delta-Tocopherol; beta-Tocopherol; alpha-Tocotrienol; beta-Tocotrienol; gamma-Tocotrienol; delta-Tocotrienol; 1,4-Dihydroxy-2-naphthoyl-CoA; 2-Methyl-6-phytylquinol; 2,3-Dimethyl-5-phytylquinol; 2-Succinyl-5-enolpyruvyl-6-hydroxy-3-cyclohexene-1-carboxylate; Plastoquinol-9; Futalosine; Dehypoxanthine futalosine; Cyclic dehypoxanthine futalosine; 1,4-Dihydroxy-6-naphthoate; Shikonin; 2-Polyprenyl-6-hydroxyphenol; 2-Polyprenyl-6-methoxyphenol; 3,4-Dihydroxy-5-polyprenylbenzoate; 3-Methoxy-4-hydroxy-5-polyprenylbenzoate; 2-Polyprenyl-3-methyl-6-methoxy-1,4-benzoquinone; 2-Polyprenyl-3-methyl-5-hydroxy-6-methoxy-1,4-benzoquinone; 2-Methyl-6-solanyl-1,4-benzoquinol; Geranyl-hydroxybenzoate; 3''-Hydroxy-geranylhydroquinone; Deoxyshikonin; Dihydroechinofuran; Dihydroshikonofuran; Demethylmenaquinol; 2-Methoxy-6-all-trans-polyprenyl-1,4-benzoquinol; 5-Methoxy-2-methyl-3-(all-trans-polyprenyl)benzene-1,4-diol; 2,3-Epoxymenaquinone; 6-Geranylgeranyl-2-methylbenzene-1,4-diol; 6-Geranylgeranyl-2,3-dimethylbenzene-1,4-diol; 3-[(1-Carboxyvinyl)oxy]benzoate; 6-Amino-6-deoxyfutalosine; Demethylphylloquinol; 3-Demethylubiquinol; 2-Carboxy-1,4-naphthoquinone

Modules complete in this genome
Menaquinone biosynthesis, chorismate (+ polyprenyl-PP) => menaquinol (M00116)
Ubiquinone biosynthesis, prokaryotes, chorismate (+ polyprenyl-PP) => ubiquinol (M00117)

Related pathways
Oxidative phosphorylation; Phenylalanine, tyrosine and tryptophan biosynthesis; Terpenoid backbone biosynthesis
